Organism: Magnolia biondii
Source: MapMan bin assignment (PLAZA 5.0)

Genes assigned to this bin (1):
- MBI18_g03841_MAGBIO

MapMan bin: Coenzyme metabolism > tetrapyrrol biosynthesis > protoporphyrin IX formation > protoporphyrinogen IX oxidase
Identifier: 7.12.4.3
Parent bin: Coenzyme metabolism > tetrapyrrol biosynthesis > protoporphyrin IX formation
